Phospholipid metabolism in Rhodococcus koreensis

Class: Lipid metabolism. Proteins placed by automatic annotation (unreviewed entries).

Other members. Genes: SAMN04490239_2136 (A0A1H4N7F6), SAMN04490239_8576 (A0A1H5BA17)
